Organism: Mesobacillus subterraneus. Proteins placed by automatic annotation (unreviewed entries).

Member: glucosamine-1-phosphate N-acetyltransferase (EC 2.3.1.157); UDP-N-acetylglucosamine diphosphorylase (EC 2.7.7.23). Genes: glmU (UB32_02945, A0A0D6ZD20)
  alpha-D-glucosamine 1-phosphate + acetyl-CoA = N-acetyl-alpha-D-glucosamine 1-phosphate + CoA + H(+) [RHEA:13725]
  N-acetyl-alpha-D-glucosamine 1-phosphate + UTP + H(+) = UDP-N-acetyl-alpha-D-glucosamine + diphosphate [RHEA:13509]

Pathway: LPS lipid A biosynthesis (bacterial outer membrane biogenesis) in Mesobacillus subterraneus.
